Valine, leucine and isoleucine degradation - Corynebacterium pseudodiphtheriticum
KEGG pathway cpsp00280
Organism: Corynebacterium pseudodiphtheriticum (Prokaryotes > Bacteria > Actinomycetota > Corynebacterium)
Derived from the reference map by orthology, which does not show that the pathway is active here.
Only part of this genome's gene assignments is listed here.
Class: Metabolism > Amino acid metabolism

[Reactions]
  L-Leucine <=> 4-Methyl-2-oxopentanoate. L-Leucine + 2-Oxoglutarate <=> 4-Methyl-2-oxopentanoate + L-Glutamate (R01090, EC 2.6.1.42). Catalysed by branched-chain amino acid aminotransferase: L9H27_07280.
  Enzyme N6-(dihydrolipoyl)lysine => Enzyme N6-(lipoyl)lysine. Enzyme N6-(dihydrolipoyl)lysine + NAD+ <=> Enzyme N6-(lipoyl)lysine + NADH + H+ (R07618, EC 1.8.1.4). Catalysed by dihydrolipoyl dehydrogenase: lpdA (L9H27_09255).
  Propanoyl-CoA => (S)-Methylmalonyl-CoA. ATP + Propanoyl-CoA + HCO3- <=> ADP + Orthophosphate + (S)-Methylmalonyl-CoA (R01859, EC 6.4.1.3). Catalysed by acetyl-CoA/propionyl-CoA/long-chain acyl-CoA carboxylase, biotin carboxylase, biotin carboxyl carrier protein: L9H27_08040; propionyl-CoA/long-chain acyl-CoA carboxylase carboxyl transferase subunit: L9H27_08000, L9H27_08010.
  2-Methylbut-2-enoyl-CoA => (2S,3S)-3-Hydroxy-2-methylbutanoyl-CoA. (2S,3S)-3-Hydroxy-2-methylbutanoyl-CoA <=> 2-Methylbut-2-enoyl-CoA + H2O (R04204, EC 4.2.1.17). Catalysed by enoyl-CoA hydratase: L9H27_07615.
  Acetyl-CoA <=> Acetoacetyl-CoA. 2 Acetyl-CoA <=> CoA + Acetoacetyl-CoA (R00238, EC 2.3.1.9). Catalysed by acetyl-CoA C-acetyltransferase: L9H27_01130, L9H27_02825, L9H27_04675.
  2-Methylprop-2-enoyl-CoA => (S)-3-Hydroxyisobutyryl-CoA. 2-Methylprop-2-enoyl-CoA + H2O <=> (S)-3-Hydroxyisobutyryl-CoA (R04224, EC 4.2.1.17). Catalysed by enoyl-CoA hydratase: L9H27_07615.
  3-Methylcrotonyl-CoA <=> 3-Hydroxyisovaleryl-CoA. 3-Hydroxyisovaleryl-CoA <=> 3-Methylcrotonyl-CoA + H2O (R04137, EC 4.2.1.17). Catalysed by enoyl-CoA hydratase: L9H27_07615.
  L-Valine <=> 3-Methyl-2-oxobutanoic acid. L-Valine + 2-Oxoglutarate <=> 3-Methyl-2-oxobutanoic acid + L-Glutamate (R01214, EC 2.6.1.42). Catalysed by branched-chain amino acid aminotransferase: L9H27_07280.
  L-Isoleucine <=> (S)-3-Methyl-2-oxopentanoic acid. L-Isoleucine + 2-Oxoglutarate <=> (S)-3-Methyl-2-oxopentanoic acid + L-Glutamate (R02199, EC 2.6.1.42). Catalysed by branched-chain amino acid aminotransferase: L9H27_07280.
